L-alanine degradation via dehydrogenase pathway in Algoriphagus ornithinivorans

Class: Amino-acid degradation. Proteins placed by automatic annotation (unreviewed entries).

Sub-pathway: NH(3) and pyruvate from L-alanine
Step 1 of 1: alanine dehydrogenase (EC 1.4.1.1). Genes: SAMN04488519_106310 (A0A1I5H6P8)
  L-alanine + NAD(+) + H2O = pyruvate + NH4(+) + NADH + H(+) [RHEA:18405]
